Organism: Populus trichocarpa
Source: PlantGSEA

Genes (4):
- Potri.001G453900
- Potri.011G148700
- Potri.001G454000
- Potri.011G147700

Gene list: KEGG_LARGE_SUBUNIT_RIBOSOMAL_PROTEIN_L9E
large subunit ribosomal protein L9e
